Carbohydrate metabolism > sucrose metabolism > biosynthesis > sucrose-phosphate phosphatase
Sorghum bicolor, MapMan bin assignment (PLAZA 5.0)

Identifier: 3.1.2.8
Parent bin: Carbohydrate metabolism > sucrose metabolism > biosynthesis

Genes assigned to this bin (3):
- LOC8056063 (sucrose-phosphatase 1)
- LOC8069481 (sucrose-phosphatase 2)
- LOC8075958 (probable sucrose-phosphatase 3)
